Urea cycle in Pseudoalteromonas arctica MelAa3
Subsystem of AGORA2 Pseudoalteromonas arctica MelAa3, a genome-scale metabolic model of Pseudoalteromonas arctica MelAa3, version 2.01. It holds 7 reactions and 6 genes.
Reactions are grouped by the subsystem they have in other AGORA2 strains.

1. N-acetylglutamate synthase (ACGS), EC 2.3.1.1
   Acetyl-CoA + L-glutamate → N-acetyl-L-glutamate(2-) + Coenzyme A + proton  (cytoplasm)
   Genes: CXF75_RS13170

2. Acetylornithine deacetylase, reversible (ACODAr), EC 3.5.1.14, 3.5.1.16
   N(2)-acetyl-L-ornithine + Water ⇌ Acetate + Ornithine  (cytoplasm)
   Genes: CXF75_RS13195

3. ornithine carbamoyltransferase (OCBT), EC 2.1.3.3
   Carbamoyl phosphate + Ornithine ⇌ L-citrulline + proton + hydrogenphosphate  (cytoplasm)
   Genes: CXF75_RS13180

4. Ornithine Decarboxylase (ORNDC), EC 4.1.1.17
   proton + Ornithine → Carbon dioxide + Putrescine  (cytoplasm)

5. Spermidine Synthase (SPMS), EC 2.5.1.16
   S-Adenosylmethioninamine + Putrescine → 5-Methylthioadenosine + proton + Spermidine  (cytoplasm)
   Genes: CXF75_RS17035 or CXF75_RS16030

6. N-acetyl-g-glutamyl-phosphate reductase (AGPR), EC 1.2.1.38
   2-acetamido-5-oxopentanoate + Nicotinamide adenine dinucleotide phosphate + hydrogenphosphate ⇌ N-acetyl-L-gamma-glutamyl phosphate(3-) + proton + Nicotinamide adenine dinucleotide phosphate - reduced  (cytoplasm)
   Genes: CXF75_RS13190

7. L-Glutamate 5-Semialdehyde Dehydratase (Spontaneous) (G5SADs)
   L-Glutamate 5-semialdehyde → 1-Pyrroline-5-carboxylate + Water + proton  (cytoplasm)